Nucleotide excision repair - Deinococcus deserti
KEGG pathway ddr03420
Organism: Deinococcus deserti (Prokaryotes > Bacteria > Deinococcota > Deinococcus)
The steps and any description are KEGG's general ones. This genome's genes are matched to them by orthology.
Class: Genetic Information Processing > Replication and repair

Genes
mfd (Deide_06920): putative transcription-repair coupling factor [K03723; EC 5.6.2.4]
uvrA (Deide_12760): putative UvrABC system protein A (Excinuclease ABC, subunit A) [K03701]
uvrA (Deide_2p02060): putative UvrABC system protein A (UvrA protein) [K03701]
uvrB (Deide_03120): putative UvrABC system protein B (Excinuclease ABC, subunit B) [K03702]
uvrC (Deide_11450): putative UvrABC system protein C (Excinuclease ABC, subunit C) [K03703]
Deide_06520: putative ATP-dependent DNA helicase [K03657; EC 5.6.2.4]
uvrD (Deide_12100): putative DNA helicase UvrD [K03657; EC 5.6.2.4]
polA (Deide_15130): putative DNA-directed DNA polymerase (DNA polymerase I) [K02335; EC 2.7.7.7]
Deide_12290: putative DNA ligase (NAD(+)) [K01972; EC 6.5.1.2]
ligA (Deide_1p00290): putative NAD-dependent DNA ligase [K01972; EC 6.5.1.2]
